Murein Biosynthesis in Bacillus eiseniae FJAT 2352
Subsystem of EMBL GEMs Bacillus eiseniae FJAT 2352, a genome-scale metabolic model of Bacillus eiseniae FJAT 2352. It holds 11 reactions and 6 genes.
The model file names no subsystems; reactions are grouped by the subsystem or pathway that their identifiers have in BiGG, VMH, KEGG or MetaCyc, so a group may be only a fragment of its pathway.

1. Murein D,D-carboxypeptidase (murein5p3p) (periplasm) (MDDCP5pp), EC 3.4.16.4
   H2O + Two linked disacharide pentapeptide and tripeptide murein units (uncrosslinked, middle of chain) -> D-Alanine + Two linked disacharide tetrapeptide and tripeptide murein units (uncrosslinked, middle of chain)  (periplasm)
   Genes: WP_066198495.1

2. Murein polymerizing transglycosylase (MPTG)
   2 Undecaprenyl-diphospho-N-acetylmuramoyl-(N-acetylglucosamine)-L-ala-D-glu-meso-2,6-diaminopimeloyl-D-ala-D-ala [cytosol] -> 2 H+ [cytosol] + 2 Undecaprenyl diphosphate [cytosol] + Two linked disacharide pentapeptide murein units (uncrosslinked, middle of chain) [periplasm]
   Genes: WP_066189075.1 or WP_066196939.1

3. Murein crosslinking transpeptidase 1A:(A2pm->D-ala) (periplasm) (MCTP1App)
   Two linked disacharide pentapeptide murein units (uncrosslinked, middle of chain) -> D-Alanine + Two disacharide linked murein units, pentapeptide crosslinked tetrapeptide (A2pm->D-ala) (middle of chain)  (periplasm)
   Genes: WP_066189292.1 or WP_066200050.1 or WP_083957513.1

4. Murein D,D-carboxypeptidase (murein5px4p) (periplasm) (MDDCP1pp), EC 3.4.16.4
   H2O + Two disacharide linked murein units, pentapeptide crosslinked tetrapeptide (A2pm->D-ala) (middle of chain) -> D-Alanine + Two disacharide linked murein units, tetrapeptide corsslinked tetrapeptide (A2pm->D-ala) (middle of chain)  (periplasm)
   Genes: WP_066198495.1

5. Murein crosslinking transpeptidase 1B:(A2pm->A2pm) (periplasm) (MCTP1Bpp)
   Two linked disacharide pentapeptide murein units (uncrosslinked, middle of chain) -> D-Alanyl-D-alanine + Two disacharide linked murein units, pentapeptide corsslinked tripeptide (A2pm->A2pm) (middle of chain)  (periplasm)
   Genes: WP_083957513.1

6. Murein L,D-carboxypeptidase (murein5px3p) (periplasm) (MLDCP3App), EC 3.4.17.13
   H2O + Two disacharide linked murein units, pentapeptide corsslinked tripeptide (A2pm->A2pm) (middle of chain) -> D-Alanyl-D-alanine + Two disacharide linked murein units, tripeptide crosslinked tripeptide (A2pm->A2pm) (middle of chain)  (periplasm)

7. Murein D,D-carboxypeptidase (murein5p5p) (periplasm) (MDDCP3pp), EC 3.4.16.4
   H2O + Two linked disacharide pentapeptide murein units (uncrosslinked, middle of chain) -> D-Alanine + Two linked disacharide pentapeptide and tetrapeptide murein units (uncrosslinked, middle of chain)  (periplasm)
   Genes: WP_066198495.1

8. Murein D,D-carboxypeptidase (murein5p4p) (periplasm) (MDDCP4pp), EC 3.4.16.4
   H2O + Two linked disacharide pentapeptide and tetrapeptide murein units (uncrosslinked, middle of chain) -> D-Alanine + Two linked disacharide tetrapeptide murein units (uncrosslinked, middle of chain)  (periplasm)
   Genes: WP_066198495.1

9. Murein polymerizing transglycosylase 2 (three linked units) (MPTG2)
   Undecaprenyl-diphospho-N-acetylmuramoyl-(N-acetylglucosamine)-L-ala-D-glu-meso-2,6-diaminopimeloyl-D-ala-D-ala [cytosol] + Two linked disacharide pentapeptide murein units (uncrosslinked, middle of chain) [periplasm] -> H+ [cytosol] + Undecaprenyl diphosphate [cytosol] + Three linked disacharide pentapeptide murein units (uncrosslinked, middle of chain) [periplasm]

10. Murein crosslinking transpeptidase 1A:(A2pm->D-ala) (periplasm) (MCTP2App)
   Three linked disacharide pentapeptide murein units (uncrosslinked, middle of chain) -> 2 D-Alanine + Three disacharide linked murein units (pentapeptide crosslinked tetrapeptide (A2pm->D-ala) tetrapeptide corsslinked tetrapeptide (A2pm->D-ala)) (middle of chain)  (periplasm)
   Genes: WP_066189292.1 or WP_066200050.1 or WP_083957513.1

11. Murein D,D-carboxypeptidase (murein5px4px4p) (periplasm) (MDDCP2pp), EC 3.4.16.4
   H2O + Three disacharide linked murein units (pentapeptide crosslinked tetrapeptide (A2pm->D-ala) tetrapeptide corsslinked tetrapeptide (A2pm->D-ala)) (middle of chain) -> D-Alanine + Three disacharide linked murein units (tetrapeptide crosslinked tetrapeptide (A2pm->D-ala) & tetrapeptide corsslinked tetrapeptide (A2pm->D-ala)) (middle of chain)  (periplasm)
   Genes: WP_066198495.1